# Cellular respiration > oxidative phosphorylation > NADH dehydrogenase complex > non-core modules

Organism: Sorghum bicolor
Source: MapMan bin assignment (PLAZA 5.0)

Cellular respiration > oxidative phosphorylation > NADH dehydrogenase complex > non-core modules > alpha subcomplex (11):
- LOC8084028 (NADH dehydrogenase [ubiquinone] 1 alpha subcomplex subunit 8-B)
- LOC8069571 (NADH dehydrogenase [ubiquinone] 1 alpha subcomplex subunit 6)
- LOC8064148 (NADH dehydrogenase [ubiquinone] 1 alpha subcomplex subunit 1)
- LOC8069766 (uncharacterized LOC8069766)
- LOC8083716 (probable NADH dehydrogenase [ubiquinone] 1 alpha subcomplex subunit 5, mitochondrial)
- LOC8081898 (NADH dehydrogenase [ubiquinone] 1 alpha subcomplex subunit 13-B)
- LOC8061084 (uncharacterized LOC8061084)
- LOC8079238 (uncharacterized LOC8079238)
- LOC8055309 (NADH dehydrogenase [ubiquinone] 1 alpha subcomplex subunit 9, mitochondrial)
- LOC110436296 (probable NADH dehydrogenase [ubiquinone] 1 alpha subcomplex subunit 12)
- LOC8072704 (NADH dehydrogenase [ubiquinone] 1 alpha subcomplex subunit 2)

Cellular respiration > oxidative phosphorylation > NADH dehydrogenase complex > non-core modules > carbonic anhydrase component (gamma-CA) (2):
- LOC8073100 (gamma carbonic anhydrase 2, mitochondrial)
- LOC8078127 (gamma carbonic anhydrase 1, mitochondrial)

Cellular respiration > oxidative phosphorylation > NADH dehydrogenase complex > non-core modules > component CAL (1):
LOC8059582

Cellular respiration > oxidative phosphorylation > NADH dehydrogenase complex > non-core modules > beta subcomplex (13):
LOC110430208, LOC8055137, LOC8058115, LOC8058284, LOC8062257, LOC8064034, LOC8064843, LOC8069186, LOC8072593, LOC8075536, LOC8075582, LOC8075657, LOC8085687

Cellular respiration > oxidative phosphorylation > NADH dehydrogenase complex > non-core modules > component NduFS4 (1):
LOC8078970

Cellular respiration > oxidative phosphorylation > NADH dehydrogenase complex > non-core modules > component NduFS5 (1):
- LOC8057827 (NADH dehydrogenase [ubiquinone] iron-sulfur protein 5-B)

Cellular respiration > oxidative phosphorylation > NADH dehydrogenase complex > non-core modules > component NduFS6 (1):
LOC8080856

Cellular respiration > oxidative phosphorylation > NADH dehydrogenase complex > non-core modules > component NDUFC1 (1):
- LOC8074206 (uncharacterized LOC8074206)

Cellular respiration > oxidative phosphorylation > NADH dehydrogenase complex > non-core modules > component NDUFC2 (1):
- LOC8077461 (uncharacterized LOC8077461)

Cellular respiration > oxidative phosphorylation > NADH dehydrogenase complex > non-core modules > component P1 (1):
- LOC8054158 (uncharacterized LOC8054158)

Cellular respiration > oxidative phosphorylation > NADH dehydrogenase complex > non-core modules > component P2 (1):
LOC8054734

Identifier: 2.4.1.4
Parent bin: Cellular respiration > oxidative phosphorylation > NADH dehydrogenase complex
Child terms with annotated genes: Cellular respiration > oxidative phosphorylation > NADH dehydrogenase complex > non-core modules > alpha subcomplex (11); Cellular respiration > oxidative phosphorylation > NADH dehydrogenase complex > non-core modules > carbonic anhydrase component (gamma-CA) (2); Cellular respiration > oxidative phosphorylation > NADH dehydrogenase complex > non-core modules > component CAL (1); Cellular respiration > oxidative phosphorylation > NADH dehydrogenase complex > non-core modules > beta subcomplex (13); Cellular respiration > oxidative phosphorylation > NADH dehydrogenase complex > non-core modules > component NduFS4 (1); Cellular respiration > oxidative phosphorylation > NADH dehydrogenase complex > non-core modules > component NduFS5 (1); Cellular respiration > oxidative phosphorylation > NADH dehydrogenase complex > non-core modules > component NduFS6 (1); Cellular respiration > oxidative phosphorylation > NADH dehydrogenase complex > non-core modules > component NDUFC1 (1); Cellular respiration > oxidative phosphorylation > NADH dehydrogenase complex > non-core modules > component NDUFC2 (1); Cellular respiration > oxidative phosphorylation > NADH dehydrogenase complex > non-core modules > component P1 (1); Cellular respiration > oxidative phosphorylation > NADH dehydrogenase complex > non-core modules > component P2 (1)
